A KEGG organism pathway
Organism: Methylobacter sp. S3L5C (Prokaryotes > Bacteria > other Gammaproteobacteria > Methylobacter)
The steps and any description are KEGG's general ones. This genome's genes are matched to them by orthology.

[Reactions]
- L-Methionine => S-Adenosyl-L-methionine. Orthophosphate + Diphosphate + S-Adenosyl-L-methionine <=> ATP + L-Methionine + H2O (R00177, EC 2.5.1.6). Catalysed by S-adenosylmethionine synthetase: metK (KKZ03_01800).
- cis-beta-D-Glucosyl-2-hydroxycinnamate => cis-2-Hydroxycinnamate. cis-beta-D-Glucosyl-2-hydroxycinnamate + H2O <=> cis-2-Hydroxycinnamate + D-Glucose (R04998, EC 3.2.1.21). Catalysed by beta-glucosidase: KKZ03_05190.
- 3-Dehydroshikimate => 3,5-Dehydroshikimate. 3-Dehydroshikimate + NADP+ <=> 3,5-Dehydroshikimate + NADPH + H+ (R12885, EC 1.1.1.25). Catalysed by shikimate dehydrogenase: aroE (KKZ03_06840).

Name of this pathway: Biosynthesis of various plant secondary metabolites - Methylobacter sp. S3L5C
KEGG pathway mesl00999
Class: Metabolism > Biosynthesis of other secondary metabolites
